# Cationic antimicrobial peptide (CAMP) resistance - Spongiibacter taiwanensis
KEGG pathway staw01503
Organism: Spongiibacter taiwanensis (Prokaryotes > Bacteria > other Gammaproteobacteria > Spongiibacter)
Projected from a reference pathway through KEGG orthologs, so not all of it need apply to this organism.
Only part of this genome's gene assignments is listed here.
Class: Human Diseases > Drug resistance: antimicrobial

Cationic antimicrobial peptides (CAMPs) play an important role in host defense against microbial infection and are key components of the innate immune response. These are found among all classes of life ranging from prokaryotes to humans. In addition to the natural peptides, thousands of synthetic variants have been produced. CAMPs weaken the integrity of the bacterial inner and outer membranes and subsequently kill bacterial cells. On the other hand, bacteria have developed a number of mechanisms against CAMPs. These resistance mechanisms include decreased affinity to CAMPs by substitution of anionic cell surface constituents with cationic molecules; biosynthesis and crosslinking of cell envelope components; external trapping mechanisms that bind or neutralize the CAMPs by direct secretion of proteins, or the release of CAMPs binding molecules from the host cell surface; membrane efflux pumps; and production of peptidases.

Interactions and regulation (reference wiring, genes placed by orthology):
  C18G peptide activates NCG89_16535 [phoQ].
  NCG89_16535 [phoQ] activates NCG89_16540 [phoP].
  NCG89_12460 [acrA] binds NCG89_10470 [tolC].
  lpxA activates KDO2-lipid A.

Genes:
  lpxA (NCG89_15795): acyl-ACP--UDP-N-acetylglucosamine O-acyltransferase [K00677; EC 2.3.1.129]
  NCG89_06995: N-acetylmuramoyl-L-alanine amidase [K01448; EC 3.5.1.28]
  NCG89_12460: efflux RND transporter periplasmic adaptor subunit [K03585]
  NCG89_09425: thiol:disulfide interchange protein DsbA/DsbL [K03673; EC 1.8.4.15]
  NCG89_00225: peptidylprolyl isomerase [K03767; EC 5.2.1.8]
  NCG89_01955: DegQ family serine endoprotease [K04771; EC 3.4.21.107]
  NCG89_16535: ATP-binding protein [K07637; EC 2.7.13.3]
  NCG89_16540: response regulator transcription factor [K07660]
  NCG89_10470: TolC family outer membrane protein [K12340]
